Protein modification > phosphorylation > protein kinase (ULK)
Brassica oleracea, MapMan bin assignment (PLAZA 5.0)

Identifier: 18.4.17
Parent bin: Protein modification > phosphorylation

Genes assigned to this bin (8):
BolC5t32137H, BolC3t14852H, BolC9t58645H, BolC6t37968H, BolC3t13535H, BolC3t21268H, BolC4t25445H, BolC8t47247H
